L-proline biosynthesis in Tenacibaculum skagerrakense

Class: Amino-acid biosynthesis. Proteins placed by automatic annotation (unreviewed entries).

Sub-pathway: L-proline from L-glutamate 5-semialdehyde
Step 1 of 1: pyrroline-5-carboxylate reductase (EC 1.5.1.2). Genes: proC (EV195_10353, A0A4R2NVU2)
  L-proline + NAD(+) = (S)-1-pyrroline-5-carboxylate + NADH + 2 H(+) [RHEA:14105]
  L-proline + NADP(+) = (S)-1-pyrroline-5-carboxylate + NADPH + 2 H(+) [RHEA:14109]

Not placed at a step:
Other members. Genes: EV195_106212 (A0A4R2NSG6)
